A KEGG organism pathway
Organism: Geothrix oryzae (Prokaryotes > Bacteria > Acidobacteriota > Geothrix)
Genes are placed on KEGG's reference pathway by orthology. The organism may not use every step.
Only part of this genome's gene assignments is listed here.

Genes:
* exoA (GETHOR_15770): exodeoxyribonuclease III [K01142; EC 3.1.11.2]
* tag (GETHOR_15810): DNA-3-methyladenine glycosylase [K01246; EC 3.2.2.20]
* ligA (GETHOR_01900): DNA ligase [K01972; EC 6.5.1.2]
* polA (GETHOR_11590): DNA polymerase I [K02335; EC 2.7.7.7]
* GETHOR_18930: hypothetical protein [K03575; EC 3.2.2.31]
* GETHOR_01400: putative 3-methyladenine DNA glycosylase [K03652; EC 3.2.2.21]
* GETHOR_02320: hypothetical protein [K10773; EC 3.2.2.-, 4.2.99.18]
* GETHOR_12240: AraC family transcriptional regulator [K13529; EC 3.2.2.21]
* GETHOR_04320: hypothetical protein [K21929; EC 3.2.2.27]

The pathway described above: Base excision repair - Geothrix oryzae
KEGG pathway gex03410
Class: Genetic Information Processing > Replication and repair

Base excision repair (BER) is the predominant DNA damage repair pathway for the processing of small base lesions, derived from oxidation and alkylation damages. BER is normally defined as DNA repair initiated by lesion-specific DNA glycosylases and completed by either of the two sub-pathways: short-patch BER where only one nucleotide is replaced and long-patch BER where 2-13 nucleotides are replaced. Each sub-pathway of BER relies on the formation of protein complexes that assemble at the site of the DNA lesion and facilitate repair in a coordinated fashion. This process of complex formation appears to provide an increase in specificity and efficiency to the BER pathway, thereby facilitating the maintenance of genome integrity by preventing the accumulation of highly toxic repair intermediates.
